Clusters of the STRING functional association network
Organism: Pseudomonas koreensis
Each line gives the genes, then the name.

ANH96255.1 (Dihydrolipoyllysine-residue acetyltransferase); aceE (Pyruvate dehydrogenase (acetyl-transferring), homodimeric type); ANH97343.1 (2-oxoglutarate dehydrogenase E1 component); ANH97344.1 (Dihydrolipoamide succinyltransferase); lpdA (Dihydrolipoyl dehydrogenase); ANH97863.1 (Dihydrolipoyl dehydrogenase); ANH97864.1 (Branched-chain alpha-keto acid dehydrogenase subunit E2); ANH97865.1 (2-oxoisovalerate dehydrogenase); ANH97866.1 (2-oxoisovalerate dehydrogenase); gcvH (Glycine cleavage system protein H); gcvP (Glycine dehydrogenase (aminomethyl-transferring)); gcvT (Glycine cleavage system protein T); ANI00324.1 (Lipoate--protein ligase); gcvP-2 (Glycine dehydrogenase (aminomethyl-transferring)); gcvH-2 (Glycine cleavage system protein H); gcvT-2 (Glycine cleavage system protein T); ANI00843.1 (Dihydrolipoyl dehydrogenase) -> Mixed, incl. Glycine catabolic process, and e3 binding domain
ANH97343.1 (2-oxoglutarate dehydrogenase E1 component); ANH97344.1 (Dihydrolipoamide succinyltransferase); lpdA (Dihydrolipoyl dehydrogenase); ANH97863.1 (Dihydrolipoyl dehydrogenase); ANH97864.1 (Branched-chain alpha-keto acid dehydrogenase subunit E2); ANH97865.1 (2-oxoisovalerate dehydrogenase); ANH97866.1 (2-oxoisovalerate dehydrogenase) -> Mixed, incl. e3 binding domain, and Dehydrogenase E1 component
gcvH (Glycine cleavage system protein H); gcvP (Glycine dehydrogenase (aminomethyl-transferring)); gcvT (Glycine cleavage system protein T); gcvP-2 (Glycine dehydrogenase (aminomethyl-transferring)); gcvH-2 (Glycine cleavage system protein H); gcvT-2 (Glycine cleavage system protein T) -> Glycine catabolic process
gshA (Glutamate--cysteine ligase); glnA (Type I glutamate--ammonia ligase); GltB (Glutamate synthase large subunit); ANH96206.1 (Glutamate synthase); ANH96342.1 (FAD-dependent oxidoreductase); ANH96659.1 (Glutathione peroxidase); pepA (Leucyl aminopeptidase); Ggt (Gamma-glutamyltransferase); PepN (Derived by automated computational analysis using gene prediction meth); ANH98163.1 (Glutathione-disulfide reductase); ANH98241.1 (FAD-dependent oxidoreductase); ANH98242.1 (ABC transporter substrate-binding protein); ANH98243.1 (Glutamine synthetase); ANH98286.1 (Glutamine synthetase); ANH98288.1 (FAD-dependent oxidoreductase); ANH98541.1 (NAD-glutamate dehydrogenase); glsA (Glutaminase); ANH98731.1 (Glutamine synthetase); ANH98732.1 (FAD-dependent oxidoreductase); ANH98741.1 (Gamma-glutamylputrescine oxidoreductase); A8L59_15410 (Aldehyde dehydrogenase PuuC); ANH98743.1 (Gamma-glutamyl-gamma-aminobutyrate hydrolase); ANH99018.1 (Gamma-glutamylputrescine oxidoreductase); ANH99258.1 (MarR family transcriptional regulator); ANH99259.1 (Glutathione peroxidase); ANH99261.1 (Aminotransferase); ANH99798.1 (Glutamate synthase); ANH99832.1 (Carbon-nitrogen hydrolase); ANI00100.1 (Glutamate dehydrogenase); ANI00593.1 (Aminotransferase); ANI00594.1 (Glutamine synthetase); ANI00595.1 (Gamma-glutamylputrescine synthetase); ANI00713.1 (FAD-dependent oxidoreductase); ANI00718.1 (Aldehyde dehydrogenase PuuC) -> Polyamine catabolic process, and Alanine, aspartate and glutamate metabolism
glnA (Type I glutamate--ammonia ligase); GltB (Glutamate synthase large subunit); ANH96206.1 (Glutamate synthase); ANH96342.1 (FAD-dependent oxidoreductase); ANH98241.1 (FAD-dependent oxidoreductase); ANH98242.1 (ABC transporter substrate-binding protein); ANH98243.1 (Glutamine synthetase); ANH98286.1 (Glutamine synthetase); ANH98288.1 (FAD-dependent oxidoreductase); ANH98541.1 (NAD-glutamate dehydrogenase); glsA (Glutaminase); ANH98731.1 (Glutamine synthetase); ANH98732.1 (FAD-dependent oxidoreductase); ANH98741.1 (Gamma-glutamylputrescine oxidoreductase); A8L59_15410 (Aldehyde dehydrogenase PuuC); ANH98743.1 (Gamma-glutamyl-gamma-aminobutyrate hydrolase); ANH99018.1 (Gamma-glutamylputrescine oxidoreductase); ANH99261.1 (Aminotransferase); ANH99798.1 (Glutamate synthase); ANH99832.1 (Carbon-nitrogen hydrolase); ANI00100.1 (Glutamate dehydrogenase); ANI00593.1 (Aminotransferase); ANI00594.1 (Glutamine synthetase); ANI00595.1 (Gamma-glutamylputrescine synthetase); ANI00713.1 (FAD-dependent oxidoreductase); ANI00718.1 (Aldehyde dehydrogenase PuuC) -> Polyamine catabolic process, and Nitrogen metabolism
ANH98286.1 (Glutamine synthetase); ANH98288.1 (FAD-dependent oxidoreductase); ANH98731.1 (Glutamine synthetase); ANH98732.1 (FAD-dependent oxidoreductase); ANH98741.1 (Gamma-glutamylputrescine oxidoreductase); A8L59_15410 (Aldehyde dehydrogenase PuuC); ANH98743.1 (Gamma-glutamyl-gamma-aminobutyrate hydrolase); ANH99018.1 (Gamma-glutamylputrescine oxidoreductase); ANI00593.1 (Aminotransferase); ANI00594.1 (Glutamine synthetase); ANI00713.1 (FAD-dependent oxidoreductase); ANI00718.1 (Aldehyde dehydrogenase PuuC) -> Polyamine catabolic process, and Ammonia ligase activity
ANH98731.1 (Glutamine synthetase); ANH98732.1 (FAD-dependent oxidoreductase); ANH98741.1 (Gamma-glutamylputrescine oxidoreductase); A8L59_15410 (Aldehyde dehydrogenase PuuC); ANH98743.1 (Gamma-glutamyl-gamma-aminobutyrate hydrolase); ANH99018.1 (Gamma-glutamylputrescine oxidoreductase); ANI00713.1 (FAD-dependent oxidoreductase) -> Polyamine catabolic process, and Ammonia ligase activity
glnA (Type I glutamate--ammonia ligase); GltB (Glutamate synthase large subunit); ANH96206.1 (Glutamate synthase); ANH98541.1 (NAD-glutamate dehydrogenase); glsA (Glutaminase); ANH99261.1 (Aminotransferase); ANH99798.1 (Glutamate synthase); ANH99832.1 (Carbon-nitrogen hydrolase); ANI00100.1 (Glutamate dehydrogenase); ANI00595.1 (Gamma-glutamylputrescine synthetase) -> Glutamate biosynthetic process, and Alanine, aspartate and glutamate metabolism
GltB (Glutamate synthase large subunit); ANH96206.1 (Glutamate synthase); ANH99798.1 (Glutamate synthase); ANH99832.1 (Carbon-nitrogen hydrolase); ANI00100.1 (Glutamate dehydrogenase) -> Glutamate biosynthetic process, and FAD/NAD(P)-binding domain
ANH96659.1 (Glutathione peroxidase); Ggt (Gamma-glutamyltransferase); ANH98163.1 (Glutathione-disulfide reductase); ANH99258.1 (MarR family transcriptional regulator); ANH99259.1 (Glutathione peroxidase) -> Arachidonic acid metabolism, and Omega peptidase activity
ANH96691.1 (Hypothetical protein); ANH96692.1 (HAAAP family serine/threonine permease); ANH96693.1 (L-serine ammonia-lyase); ANH96731.1 (Hypothetical protein); folD (Bifunctional methylenetetrahydrofolate dehydrogenase/methenyltetrahydr); ANH98327.1 (Cupin); ANH98328.1 (FAD-dependent oxidoreductase); ANH98329.1 (DUF4440 domain-containing protein); ANI00958.1 (Hypothetical protein); purU (Formyltetrahydrofolate deformylase); glyA (Serine hydroxymethyltransferase); fdhA (Formaldehyde dehydrogenase, glutathione-independent); purU-2 (Formyltetrahydrofolate deformylase); ANI00408.1 (Sarcosine oxidase subunit gamma); ANI00409.1 (Sarcosine oxidase subunit alpha); ANI00410.1 (Sarcosine oxidase subunit delta); ANI00411.1 (Sarcosine oxidase subunit beta); glyA-2 (Serine hydroxymethyltransferase); ANI00414.1 (Threonine aldolase); gbcB (Hybrid-cluster NAD(P)-dependent oxidoreductase); ANI00417.1 (Rieske (2Fe-2S) protein); ANI00423.1 (Electron transfer flavoprotein subunit beta); ANI00424.1 (Electron transfer flavoprotein subunit alpha); ANI00425.1 ((Fe-S)-binding protein); dgcA (N-methylproline demethylase); ANI00427.1 (Hydrocarbon binding protein); ANI00428.1 (Peptidase M19); ANI00429.1 (Hypothetical protein); ANI00430.1 (Transcriptional regulator); ANI00431.1 (Hypothetical protein); ANI00439.1 (AraC family transcriptional regulator); ANI00717.1 (MFS transporter); ANI00719.1 (Transcriptional regulator) -> Mixed, incl. Cellular modified amino acid catabolic process, and One-carbon metabolism
ANH96691.1 (Hypothetical protein); ANH96692.1 (HAAAP family serine/threonine permease); ANH96693.1 (L-serine ammonia-lyase); folD (Bifunctional methylenetetrahydrofolate dehydrogenase/methenyltetrahydr); purU (Formyltetrahydrofolate deformylase); glyA (Serine hydroxymethyltransferase); fdhA (Formaldehyde dehydrogenase, glutathione-independent); purU-2 (Formyltetrahydrofolate deformylase); ANI00408.1 (Sarcosine oxidase subunit gamma); ANI00409.1 (Sarcosine oxidase subunit alpha); ANI00410.1 (Sarcosine oxidase subunit delta); ANI00411.1 (Sarcosine oxidase subunit beta); glyA-2 (Serine hydroxymethyltransferase); ANI00414.1 (Threonine aldolase); gbcB (Hybrid-cluster NAD(P)-dependent oxidoreductase); ANI00417.1 (Rieske (2Fe-2S) protein); ANI00423.1 (Electron transfer flavoprotein subunit beta); ANI00424.1 (Electron transfer flavoprotein subunit alpha); ANI00425.1 ((Fe-S)-binding protein); dgcA (N-methylproline demethylase); ANI00427.1 (Hydrocarbon binding protein); ANI00428.1 (Peptidase M19); ANI00429.1 (Hypothetical protein); ANI00430.1 (Transcriptional regulator); ANI00431.1 (Hypothetical protein); ANI00439.1 (AraC family transcriptional regulator) -> Cellular modified amino acid catabolic process, and One-carbon metabolism
folD (Bifunctional methylenetetrahydrofolate dehydrogenase/methenyltetrahydr); purU (Formyltetrahydrofolate deformylase); glyA (Serine hydroxymethyltransferase); fdhA (Formaldehyde dehydrogenase, glutathione-independent); purU-2 (Formyltetrahydrofolate deformylase); ANI00408.1 (Sarcosine oxidase subunit gamma); ANI00409.1 (Sarcosine oxidase subunit alpha); ANI00410.1 (Sarcosine oxidase subunit delta); ANI00411.1 (Sarcosine oxidase subunit beta); glyA-2 (Serine hydroxymethyltransferase); ANI00414.1 (Threonine aldolase); gbcB (Hybrid-cluster NAD(P)-dependent oxidoreductase); ANI00417.1 (Rieske (2Fe-2S) protein); ANI00423.1 (Electron transfer flavoprotein subunit beta); ANI00424.1 (Electron transfer flavoprotein subunit alpha); ANI00425.1 ((Fe-S)-binding protein); dgcA (N-methylproline demethylase); ANI00427.1 (Hydrocarbon binding protein); ANI00428.1 (Peptidase M19); ANI00439.1 (AraC family transcriptional regulator) -> Mixed, incl. Glycine betaine catabolic process, and Sarcosine oxidase activity
ANI00423.1 (Electron transfer flavoprotein subunit beta); ANI00424.1 (Electron transfer flavoprotein subunit alpha); ANI00425.1 ((Fe-S)-binding protein); dgcA (N-methylproline demethylase); ANI00427.1 (Hydrocarbon binding protein); ANI00428.1 (Peptidase M19) -> Choline catabolic process, and Electron transfer flavoprotein domain
folD (Bifunctional methylenetetrahydrofolate dehydrogenase/methenyltetrahydr); purU (Formyltetrahydrofolate deformylase); glyA (Serine hydroxymethyltransferase); purU-2 (Formyltetrahydrofolate deformylase); ANI00408.1 (Sarcosine oxidase subunit gamma); ANI00409.1 (Sarcosine oxidase subunit alpha); ANI00410.1 (Sarcosine oxidase subunit delta); ANI00411.1 (Sarcosine oxidase subunit beta); glyA-2 (Serine hydroxymethyltransferase); ANI00414.1 (Threonine aldolase) -> Sarcosine oxidase activity, and One-carbon metabolism
ANI00408.1 (Sarcosine oxidase subunit gamma); ANI00409.1 (Sarcosine oxidase subunit alpha); ANI00410.1 (Sarcosine oxidase subunit delta); ANI00411.1 (Sarcosine oxidase subunit beta); glyA-2 (Serine hydroxymethyltransferase) -> Sarcosine oxidase activity
ANH96147.1 (Hypothetical protein); ANH96148.1 (Lipocalin); hmgA (Homogentisate 1,2-dioxygenase); ANH96684.1 (Fumarylacetoacetase); ANH96685.1 (Maleylacetoacetate isomerase); ANH97231.1 (Aromatic amino acid aminotransferase); PhhB (4a-hydroxytetrahydrobiopterin dehydratase); PhhA (Phenylalanine-4-hydroxylase); ANH97718.1 (Hypothetical protein); hppD (4-hydroxyphenylpyruvate dioxygenase); ANH98797.1 (Arginine N-succinyltransferase); ANH98798.1 (Arginine N-succinyltransferase); ANH99050.1 (Aromatic amino acid aminotransferase); astE (Succinylglutamate desuccinylase); ANH99524.1 (Topoisomerase II); astB (Succinylarginine dihydrolase); astD (Succinylglutamate-semialdehyde dehydrogenase); ANH99527.1 (Arginine N-succinyltransferase); ANH99528.1 (Arginine/ornithine succinyltransferase subunit alpha); argD (Bifunctional succinylornithine transaminase/acetylornithine transamina); ANI00127.1 (4-hydroxyphenylpyruvate dioxygenase); ANI00575.1 (Hypothetical protein); ANI00576.1 (FAD-linked oxidase); dadA (D-amino acid dehydrogenase small subunit) -> Mixed, incl. Arginine catabolic process to succinate, and L-phenylalanine metabolic process
hmgA (Homogentisate 1,2-dioxygenase); ANH96684.1 (Fumarylacetoacetase); ANH96685.1 (Maleylacetoacetate isomerase); ANH97231.1 (Aromatic amino acid aminotransferase); PhhB (4a-hydroxytetrahydrobiopterin dehydratase); PhhA (Phenylalanine-4-hydroxylase); hppD (4-hydroxyphenylpyruvate dioxygenase); ANH99050.1 (Aromatic amino acid aminotransferase); ANI00127.1 (4-hydroxyphenylpyruvate dioxygenase); ANI00575.1 (Hypothetical protein); ANI00576.1 (FAD-linked oxidase); dadA (D-amino acid dehydrogenase small subunit) -> Tyrosine metabolic process, and Phenylalanine metabolism
hmgA (Homogentisate 1,2-dioxygenase); ANH96684.1 (Fumarylacetoacetase); ANH96685.1 (Maleylacetoacetate isomerase); ANH97231.1 (Aromatic amino acid aminotransferase); PhhB (4a-hydroxytetrahydrobiopterin dehydratase); PhhA (Phenylalanine-4-hydroxylase) -> Tyrosine metabolic process, and Diol biosynthetic process
ANH97718.1 (Hypothetical protein); ANH98797.1 (Arginine N-succinyltransferase); ANH98798.1 (Arginine N-succinyltransferase); astE (Succinylglutamate desuccinylase); ANH99524.1 (Topoisomerase II); astB (Succinylarginine dihydrolase); astD (Succinylglutamate-semialdehyde dehydrogenase); ANH99527.1 (Arginine N-succinyltransferase); ANH99528.1 (Arginine/ornithine succinyltransferase subunit alpha); argD (Bifunctional succinylornithine transaminase/acetylornithine transamina) -> Arginine catabolic process to succinate, and Peptidyl-glutamic acid modification
astE (Succinylglutamate desuccinylase); astB (Succinylarginine dihydrolase); astD (Succinylglutamate-semialdehyde dehydrogenase); ANH99527.1 (Arginine N-succinyltransferase); ANH99528.1 (Arginine/ornithine succinyltransferase subunit alpha) -> Arginine catabolic process to succinate
ANH96738.1 (Hypothetical protein); ANH96739.1 (FAD-dependent oxidoreductase); ANH96740.1 (Ornithine cyclodeaminase); ANH97843.1 (Hypothetical protein); ANI00936.1 ((2Fe-2S)-binding protein); ANH97844.1 (FAD/NAD(P)-binding oxidoreductase); ANH97845.1 (Hydrogen cyanide synthase); ANH98029.1 (FAD-dependent oxidoreductase); ANH98030.1 (2,5-dioxovalerate dehydrogenase); ANH98031.1 (Dihydrodipicolinate synthase family protein); ANH98032.1 (Hydroxyproline-2-epimerase); ANH98451.1 (Reactive intermediate/imine deaminase); ANH99875.1 (Hypothetical protein); ANI00067.1 (Glycine oxidase ThiO); ANI00705.1 (acetyl-CoA hydrolase); ANI00706.1 (Derived by automated computational analysis using gene prediction meth); ANI00707.1 (XRE family transcriptional regulator); ANI00708.1 (Alanine racemase); ANI00709.1 (Hypothetical protein); ANI00711.1 (AsnC family transcriptional regulator) -> Mixed, incl. Oxidoreductase activity, acting on the CH-NH2 group of donors, and Endoribonuclease L-PSP
ANH97843.1 (Hypothetical protein); ANI00936.1 ((2Fe-2S)-binding protein); ANH97844.1 (FAD/NAD(P)-binding oxidoreductase); ANH97845.1 (Hydrogen cyanide synthase); ANH98029.1 (FAD-dependent oxidoreductase); ANH98030.1 (2,5-dioxovalerate dehydrogenase); ANH98031.1 (Dihydrodipicolinate synthase family protein); ANH98032.1 (Hydroxyproline-2-epimerase) -> Mixed, incl. 4-hydroxyproline metabolic process, and N-acetylneuraminate metabolic process
ANH98451.1 (Reactive intermediate/imine deaminase); ANI00067.1 (Glycine oxidase ThiO); ANI00708.1 (Alanine racemase); ANI00709.1 (Hypothetical protein); ANI00711.1 (AsnC family transcriptional regulator) -> Endoribonuclease L-PSP, and Alanine metabolic process
ANH95851.1 (Peptidase M16); ANH95883.1 (Cytochrome c oxidase assembly protein); cyoE (Protoheme IX farnesyltransferase); ANH95885.1 (Derived by automated computational analysis using gene prediction meth); ANH95886.1 (Hypothetical protein); ANH95887.1 (Cytochrome oxidase biogenesis protein Surf1,facilitates heme A inserti); ANH95889.1 (MFS transporter); ANH95890.1 (Cytochrome c oxidase assembly protein); ANH95891.1 (Cytochrome c oxidase subunit I); ANH95892.1 (Cytochrome c oxidase subunit II); acpP (Acyl carrier protein); ANH96229.1 (Acyl carrier protein); ANH96421.1 (Esterase); ANH97567.1 (Lipase); nuoN (NADH:ubiquinone oxidoreductase subunit N); ANH97763.1 (NADH-quinone oxidoreductase subunit M); ANH97764.1 (NADH-quinone oxidoreductase subunit L); nuoK (NADH-quinone oxidoreductase subunit K); ANH97766.1 (NADH dehydrogenase); nuoI (NADH-quinone oxidoreductase subunit I); nuoH (NADH-quinone oxidoreductase subunit H); ANH97769.1 (NADH-quinone oxidoreductase subunit G); ANH97770.1 (NADH-quinone oxidoreductase subunit F); ANH97771.1 (NADH-quinone oxidoreductase subunit E); nuoC (NADH-quinone oxidoreductase subunit C/D); nuoB (NADH dehydrogenase); nuoA (NADH-quinone oxidoreductase subunit A); ANH97823.1 (Derived by automated computational analysis using gene prediction meth); ANH97988.1 (Esterase); ANH97989.1 (Fasciclin); ANH98471.1 (Hypothetical protein); cyoE-2 (Protoheme IX farnesyltransferase); cyoD (Cytochrome o ubiquinol oxidase subunit IV); cyoC (Cytochrome o ubiquinol oxidase subunit III); cyoB (Cytochrome o ubiquinol oxidase subunit I); cyoA (Ubiquinol oxidase subunit II); ANH99923.1 (Derived by automated computational analysis using gene prediction meth); ANH99924.1 (Cytochrome B); petA (Ubiquinol-cytochrome c reductase iron-sulfur subunit); ANI00202.1 (Nucleoside-diphosphate sugar epimerase); ANI00530.1 (Cell division protein FtsX); ftsE (Cell division ATP-binding protein FtsE); ftsY (Signal recognition particle-docking protein FtsY); ANI00533.1 (Peptidase M16); ANI00534.1 (Peptidase M16); ANI00535.1 (16S rRNA (guanine(966)-N(2))-methyltransferase RsmD); ANI00536.1 (Alpha/beta hydrolase); ANI00543.1 (Ferredoxin) -> Mixed, incl. Oxidative phosphorylation, and Alpha/beta hydrolase fold
ANH95851.1 (Peptidase M16); ANH95883.1 (Cytochrome c oxidase assembly protein); cyoE (Protoheme IX farnesyltransferase); ANH95885.1 (Derived by automated computational analysis using gene prediction meth); ANH95886.1 (Hypothetical protein); ANH95887.1 (Cytochrome oxidase biogenesis protein Surf1,facilitates heme A inserti); ANH95889.1 (MFS transporter); ANH95890.1 (Cytochrome c oxidase assembly protein); ANH95891.1 (Cytochrome c oxidase subunit I); ANH95892.1 (Cytochrome c oxidase subunit II); acpP (Acyl carrier protein); ANH96229.1 (Acyl carrier protein); ANH96421.1 (Esterase); ANH97567.1 (Lipase); nuoN (NADH:ubiquinone oxidoreductase subunit N); ANH97763.1 (NADH-quinone oxidoreductase subunit M); ANH97764.1 (NADH-quinone oxidoreductase subunit L); nuoK (NADH-quinone oxidoreductase subunit K); ANH97766.1 (NADH dehydrogenase); nuoI (NADH-quinone oxidoreductase subunit I); nuoH (NADH-quinone oxidoreductase subunit H); ANH97769.1 (NADH-quinone oxidoreductase subunit G); ANH97770.1 (NADH-quinone oxidoreductase subunit F); ANH97771.1 (NADH-quinone oxidoreductase subunit E); nuoC (NADH-quinone oxidoreductase subunit C/D); nuoB (NADH dehydrogenase); nuoA (NADH-quinone oxidoreductase subunit A); ANH97823.1 (Derived by automated computational analysis using gene prediction meth); ANH97988.1 (Esterase); ANH97989.1 (Fasciclin); ANH98471.1 (Hypothetical protein); cyoE-2 (Protoheme IX farnesyltransferase); cyoD (Cytochrome o ubiquinol oxidase subunit IV); cyoC (Cytochrome o ubiquinol oxidase subunit III); cyoB (Cytochrome o ubiquinol oxidase subunit I); cyoA (Ubiquinol oxidase subunit II); ANH99923.1 (Derived by automated computational analysis using gene prediction meth); ANH99924.1 (Cytochrome B); petA (Ubiquinol-cytochrome c reductase iron-sulfur subunit); ANI00202.1 (Nucleoside-diphosphate sugar epimerase); ANI00543.1 (Ferredoxin) -> Oxidative phosphorylation, and Alpha/beta hydrolase fold
ANH95851.1 (Peptidase M16); ANH95889.1 (MFS transporter); ANH95891.1 (Cytochrome c oxidase subunit I); ANH95892.1 (Cytochrome c oxidase subunit II); acpP (Acyl carrier protein); ANH96229.1 (Acyl carrier protein); nuoN (NADH:ubiquinone oxidoreductase subunit N); ANH97763.1 (NADH-quinone oxidoreductase subunit M); ANH97764.1 (NADH-quinone oxidoreductase subunit L); nuoK (NADH-quinone oxidoreductase subunit K); ANH97766.1 (NADH dehydrogenase); nuoI (NADH-quinone oxidoreductase subunit I); nuoH (NADH-quinone oxidoreductase subunit H); ANH97769.1 (NADH-quinone oxidoreductase subunit G); ANH97770.1 (NADH-quinone oxidoreductase subunit F); ANH97771.1 (NADH-quinone oxidoreductase subunit E); nuoC (NADH-quinone oxidoreductase subunit C/D); nuoB (NADH dehydrogenase); nuoA (NADH-quinone oxidoreductase subunit A); ANH97823.1 (Derived by automated computational analysis using gene prediction meth); cyoE-2 (Protoheme IX farnesyltransferase); cyoD (Cytochrome o ubiquinol oxidase subunit IV); cyoC (Cytochrome o ubiquinol oxidase subunit III); cyoB (Cytochrome o ubiquinol oxidase subunit I); cyoA (Ubiquinol oxidase subunit II); ANH99923.1 (Derived by automated computational analysis using gene prediction meth); ANH99924.1 (Cytochrome B); petA (Ubiquinol-cytochrome c reductase iron-sulfur subunit); ANI00202.1 (Nucleoside-diphosphate sugar epimerase); ANI00543.1 (Ferredoxin) -> Oxidoreduction-driven active transmembrane transporter activity, and Quinone binding
acpP (Acyl carrier protein); ANH96229.1 (Acyl carrier protein); nuoN (NADH:ubiquinone oxidoreductase subunit N); ANH97763.1 (NADH-quinone oxidoreductase subunit M); ANH97764.1 (NADH-quinone oxidoreductase subunit L); nuoK (NADH-quinone oxidoreductase subunit K); ANH97766.1 (NADH dehydrogenase); nuoI (NADH-quinone oxidoreductase subunit I); nuoH (NADH-quinone oxidoreductase subunit H); ANH97769.1 (NADH-quinone oxidoreductase subunit G); ANH97770.1 (NADH-quinone oxidoreductase subunit F); ANH97771.1 (NADH-quinone oxidoreductase subunit E); nuoC (NADH-quinone oxidoreductase subunit C/D); nuoB (NADH dehydrogenase); nuoA (NADH-quinone oxidoreductase subunit A); ANI00202.1 (Nucleoside-diphosphate sugar epimerase); ANI00543.1 (Ferredoxin) -> Quinone binding, and Phosphopantetheine attachment site
nuoN (NADH:ubiquinone oxidoreductase subunit N); ANH97763.1 (NADH-quinone oxidoreductase subunit M); ANH97764.1 (NADH-quinone oxidoreductase subunit L); nuoK (NADH-quinone oxidoreductase subunit K); ANH97766.1 (NADH dehydrogenase); nuoI (NADH-quinone oxidoreductase subunit I); nuoH (NADH-quinone oxidoreductase subunit H); ANH97769.1 (NADH-quinone oxidoreductase subunit G); nuoB (NADH dehydrogenase); nuoA (NADH-quinone oxidoreductase subunit A) -> Quinone
nuoN (NADH:ubiquinone oxidoreductase subunit N); ANH97763.1 (NADH-quinone oxidoreductase subunit M); nuoH (NADH-quinone oxidoreductase subunit H); nuoB (NADH dehydrogenase); nuoA (NADH-quinone oxidoreductase subunit A) -> Quinone
acpP (Acyl carrier protein); ANH96229.1 (Acyl carrier protein); nuoC (NADH-quinone oxidoreductase subunit C/D); ANI00202.1 (Nucleoside-diphosphate sugar epimerase); ANI00543.1 (Ferredoxin) -> Phosphopantetheine attachment site, and NAD(P)H-binding
ANH95851.1 (Peptidase M16); ANH95889.1 (MFS transporter); ANH95891.1 (Cytochrome c oxidase subunit I); ANH95892.1 (Cytochrome c oxidase subunit II); ANH97823.1 (Derived by automated computational analysis using gene prediction meth); cyoE-2 (Protoheme IX farnesyltransferase); cyoD (Cytochrome o ubiquinol oxidase subunit IV); cyoC (Cytochrome o ubiquinol oxidase subunit III); cyoB (Cytochrome o ubiquinol oxidase subunit I); cyoA (Ubiquinol oxidase subunit II); ANH99923.1 (Derived by automated computational analysis using gene prediction meth); ANH99924.1 (Cytochrome B); petA (Ubiquinol-cytochrome c reductase iron-sulfur subunit) -> Oxidoreductase activity, acting on a heme group of donors, and Ubiquinol-cytochrome-c reductase activity
ANH95892.1 (Cytochrome c oxidase subunit II); ANH97823.1 (Derived by automated computational analysis using gene prediction meth); ANH99923.1 (Derived by automated computational analysis using gene prediction meth); ANH99924.1 (Cytochrome B); petA (Ubiquinol-cytochrome c reductase iron-sulfur subunit) -> Ubiquinol-cytochrome-c reductase activity, and Cytochrome C oxidase subunit II, periplasmic domain
cyoE-2 (Protoheme IX farnesyltransferase); cyoD (Cytochrome o ubiquinol oxidase subunit IV); cyoC (Cytochrome o ubiquinol oxidase subunit III); cyoB (Cytochrome o ubiquinol oxidase subunit I); cyoA (Ubiquinol oxidase subunit II) -> Cytochrome bo3 ubiquinol oxidase activity, and Heme O metabolic process
